# Chromatin organisation > DNA methylation > RNA-independent DNA methylation > ASI1-AIPP1-EDM2 chromatin silencing regulator complex > component EDM2

Organism: Oryza sativa Kitaake
Source: MapMan bin assignment (PLAZA 5.0)

Genes assigned to this bin (3):
- OsKitaake08g202800
- OsKitaake01g183700
- OsKitaake08g119000

Identifier: 12.5.2.5.3
Parent bin: Chromatin organisation > DNA methylation > RNA-independent DNA methylation > ASI1-AIPP1-EDM2 chromatin silencing regulator complex
